# RAPGEF3
Organism: Homo sapiens
Modification: phosphorylation
Evidence: text mining, prediction, high-throughput screens or automatic expansion of pathway diagrams; not curated as such by hand; the effect may be indirect
Protein name: Rap guanine nucleotide exchange factor 3

Proteins and sites reported downstream:
- ANXA2: Tyr24 [REACH, Sparser; PMID 30738042, 34684255]
- HDAC5: Ser259 [REACH; PMID 23867755]; Ser498 [REACH; PMID 23867755]
- SRC: Tyr419 [REACH; PMID 20978090]